AGORA2 Brachyspira aalborgi PC3939II: Glycolysis/gluconeogenesis
Organism: Brachyspira aalborgi PC3939II
29 reactions and 28 genes.

1. 6-phospho-beta-glucosidase (6PHBG), EC 3.2.1.86
   H2O + Salicin 6-phosphate → 2-(Hydroxymethyl)phenol + D-Glucose 6-phosphate  (cytosol)
   Genes: Brachyspira_aalborgi_PC3939II__.RAST.CDS.288

2. alpha-D-Glucose 6-phosphate ketol-isomerase (G6PI), EC 5.3.1.9
   D-Glucose 6-phosphate ⇌ beta-D-glucose 6-phosphate  (cytosol)
   Genes: Brachyspira_aalborgi_PC3939II__.RAST.CDS.12

3. beta-D-Glucose 6-phosphate ketol-isomerase (G6PI3), EC 5.3.1.9
   beta-D-glucose 6-phosphate ⇌ D-Fructose 6-phosphate  (cytosol)
   Genes: Brachyspira_aalborgi_PC3939II__.RAST.CDS.12

4. Phosphofructokinase (PFK), EC 2.7.1.11
   ATP + D-Fructose 6-phosphate → ADP + D-Fructose 1,6-bisphosphate + H+  (cytosol)
   Genes: Brachyspira_aalborgi_PC3939II__.RAST.CDS.876

5. Fructose-Bisphosphate Aldolase (FBA), EC 4.1.2.13
   D-Fructose 1,6-bisphosphate ⇌ Dihydroxyacetone phosphate + Glyceraldehyde 3-phosphate  (cytosol)
   Genes: Brachyspira_aalborgi_PC3939II__.RAST.CDS.1973

6. Triose-Phosphate Isomerase (TPI), EC 5.3.1.1
   Dihydroxyacetone phosphate ⇌ Glyceraldehyde 3-phosphate  (cytosol)
   Genes: Brachyspira_aalborgi_PC3939II__.RAST.CDS.2251

7. Glyceraldehyde-3-Phosphate Dehydrogenase (GAPD), EC 1.2.1.12, 1.2.1.59
   Glyceraldehyde 3-phosphate + NAD+ + phosphate ⇌ 3-Phospho-D-glyceroyl phosphate + H+ + NADH  (cytosol)
   Genes: Brachyspira_aalborgi_PC3939II__.RAST.CDS.1179

8. Phosphoglycerate Kinase (PGK), EC 2.7.2.3
   3-Phospho-D-glycerate + ATP ⇌ 3-Phospho-D-glyceroyl phosphate + ADP  (cytosol)
   Genes: Brachyspira_aalborgi_PC3939II__.RAST.CDS.1178

9. Fructose-Bisphosphatase (FBP), EC 3.1.3.11
   D-Fructose 1,6-bisphosphate + H2O → D-Fructose 6-phosphate + phosphate  (cytosol)
   Genes: Brachyspira_aalborgi_PC3939II__.RAST.CDS.1666

10. Glucose-6-Phosphate Isomerase (PGI), EC 5.3.1.9
   D-Glucose 6-phosphate ⇌ D-Fructose 6-phosphate  (cytosol)
   Genes: Brachyspira_aalborgi_PC3939II__.RAST.CDS.12

11. phosphoglucomutase (PGMT2), EC 5.4.2.2
   beta D-Glucose 1-phosphate ⇌ beta-D-glucose 6-phosphate  (cytosol)
   Genes: Brachyspira_aalborgi_PC3939II__.RAST.CDS.149

12. Phosphoglucomutase (PGMT), EC 5.4.2.2, 5.4.2.5, 5.4.2.8
   D-Glucose 1-phosphate ⇌ D-Glucose 6-phosphate  (cytosol)
   Genes: Brachyspira_aalborgi_PC3939II__.RAST.CDS.615

13. Salicin 6 phosphate glucohydrolase (6PHBG2), EC 3.2.1.86
   H2O + Salicin 6-phosphate → 2-(Hydroxymethyl)phenol + beta-D-glucose 6-phosphate  (cytosol)
   Genes: Brachyspira_aalborgi_PC3939II__.RAST.CDS.288

14. Arbutin 6-phosphate glucohydrolase (AB6PGH), EC 3.2.1.86
   Arbutin 6-phosphate + H2O → D-Glucose 6-phosphate + Hydroquinone  (cytosol)
   Genes: Brachyspira_aalborgi_PC3939II__.RAST.CDS.288

15. Arbutin 6-phosphate glucohydrolase (AB6PGH2), EC 3.2.1.86
   Arbutin 6-phosphate + H2O → beta-D-glucose 6-phosphate + Hydroquinone  (cytosol)
   Genes: Brachyspira_aalborgi_PC3939II__.RAST.CDS.288

16. alcohol dehydrogenase (ethanol) (ALCD2x), EC 1.1.1.1, 1.1.1.71
   Ethanol + NAD+ ⇌ Acetaldehyde + H+ + NADH  (cytosol)
   Genes: Brachyspira_aalborgi_PC3939II__.RAST.CDS.712 or Brachyspira_aalborgi_PC3939II__.RAST.CDS.1312 or Brachyspira_aalborgi_PC3939II__.RAST.CDS.61 or Brachyspira_aalborgi_PC3939II__.RAST.CDS.1159

17. 6-phospho-beta-glucosidase (BGLA1), EC 3.2.1.86
   6-Phospho-beta-D-glucosyl-(1,4)-D-glucose + H2O → D-Glucose 6-phosphate + D-glucose  (cytosol)
   Genes: Brachyspira_aalborgi_PC3939II__.RAST.CDS.288

18. aldose 1-epimerase (glucose), reversible (GALM1r), EC 5.1.3.3
   beta D-glucose ⇌ D-glucose  (cytosol)
   Genes: Brachyspira_aalborgi_PC3939II__.RAST.CDS.582

19. Hexokinase (D-Glucose:ATP) (HEX1), EC 2.7.1.1, 2.7.1.2
   ATP + D-glucose → ADP + D-Glucose 6-phosphate + H+  (cytosol)
   Genes: Brachyspira_aalborgi_PC3939II__.RAST.CDS.2270

20. Enolase (ENO), EC 4.2.1.11
   D-Glycerate 2-phosphate ⇌ H2O + Phosphoenolpyruvate  (cytosol)
   Genes: Brachyspira_aalborgi_PC3939II__.RAST.CDS.223

21. Pyruvate Kinase (PYK), EC 2.7.1.40
   ADP + H+ + Phosphoenolpyruvate → ATP + Pyruvate  (cytosol)
   Genes: Brachyspira_aalborgi_PC3939II__.RAST.CDS.2293

22. L-Lactate Dehydrogenase (LDH_L), EC 1.1.1.27
   L-lactate + NAD+ ⇌ H+ + NADH + Pyruvate  (cytosol)
   Genes: Brachyspira_aalborgi_PC3939II__.RAST.CDS.1996 or Brachyspira_aalborgi_PC3939II__.RAST.CDS.647 or Brachyspira_aalborgi_PC3939II__.RAST.CDS.2121 or Brachyspira_aalborgi_PC3939II__.RAST.CDS.1997 or Brachyspira_aalborgi_PC3939II__.RAST.CDS.2091

23. Pyruvate,phosphate dikinase. (PPDK), EC 2.7.9.1
   ATP + phosphate + Pyruvate → AMP + H+ + Phosphoenolpyruvate + Diphosphate  (cytosol)
   Genes: Brachyspira_aalborgi_PC3939II__.RAST.CDS.344

24. fructose-1-phosphate kinase (FRUK), EC 2.7.1.56
   ATP + D-Fructose 1-phosphate → ADP + D-Fructose 1,6-bisphosphate + H+  (cytosol)
   Genes: unknown gene and Brachyspira_aalborgi_PC3939II__.RAST.CDS.2093

25. glucose-1-phosphate adenylyltransferase (GLGC), EC 2.7.7.27
   ATP + D-Glucose 1-phosphate + H+ → ADP alpha-D-glucoside(2-) + Diphosphate  (cytosol)
   Genes: unknown gene and Brachyspira_aalborgi_PC3939II__.RAST.CDS.1018

26. ATPD-glucose 6-phosphotransferase (HEXb), EC 2.7.1.1
   ATP + beta D-glucose → ADP + beta-D-glucose 6-phosphate + H+  (cytosol)
   Genes: Brachyspira_aalborgi_PC3939II__.RAST.CDS.2270

27. Phosphoenolpyruvate Carboxykinase (GTP) (PEPCK), EC 4.1.1.32
   GTP + Oxaloacetate → CO2 + GDP + Phosphoenolpyruvate  (cytosol)
   Genes: Brachyspira_aalborgi_PC3939II__.RAST.CDS.1640

28. Phosphofructokinase (PFK_2), EC 2.7.1.11
   ATP + D-Tagatose 6-phosphate → ADP + H+ + D-Tagatose 1,6-biphosphate  (cytosol)
   Genes: (unknown gene and Brachyspira_aalborgi_PC3939II__.RAST.CDS.2093) or Brachyspira_aalborgi_PC3939II__.RAST.CDS.876

29. Phosphoglycerate Mutase (PGM), EC 5.4.2.1, 5.4.2.11, 5.4.2.12
   D-Glycerate 2-phosphate ⇌ 3-Phospho-D-glycerate  (cytosol)
   Genes: Brachyspira_aalborgi_PC3939II__.RAST.CDS.2180

Genes: Brachyspira_aalborgi_PC3939II__.RAST.CDS.288, Brachyspira_aalborgi_PC3939II__.RAST.CDS.712, Brachyspira_aalborgi_PC3939II__.RAST.CDS.1312, Brachyspira_aalborgi_PC3939II__.RAST.CDS.61, Brachyspira_aalborgi_PC3939II__.RAST.CDS.1159, Brachyspira_aalborgi_PC3939II__.RAST.CDS.223, Brachyspira_aalborgi_PC3939II__.RAST.CDS.1973, Brachyspira_aalborgi_PC3939II__.RAST.CDS.1666, Brachyspira_aalborgi_PC3939II__.RAST.CDS.2093, Brachyspira_aalborgi_PC3939II__.RAST.CDS.12, Brachyspira_aalborgi_PC3939II__.RAST.CDS.582, Brachyspira_aalborgi_PC3939II__.RAST.CDS.1179, Brachyspira_aalborgi_PC3939II__.RAST.CDS.1018, Brachyspira_aalborgi_PC3939II__.RAST.CDS.2270, Brachyspira_aalborgi_PC3939II__.RAST.CDS.1996, Brachyspira_aalborgi_PC3939II__.RAST.CDS.647, Brachyspira_aalborgi_PC3939II__.RAST.CDS.2121, Brachyspira_aalborgi_PC3939II__.RAST.CDS.1997, Brachyspira_aalborgi_PC3939II__.RAST.CDS.2091, Brachyspira_aalborgi_PC3939II__.RAST.CDS.1640, Brachyspira_aalborgi_PC3939II__.RAST.CDS.876, Brachyspira_aalborgi_PC3939II__.RAST.CDS.1178, Brachyspira_aalborgi_PC3939II__.RAST.CDS.2180, Brachyspira_aalborgi_PC3939II__.RAST.CDS.615, Brachyspira_aalborgi_PC3939II__.RAST.CDS.149, Brachyspira_aalborgi_PC3939II__.RAST.CDS.344, Brachyspira_aalborgi_PC3939II__.RAST.CDS.2293, Brachyspira_aalborgi_PC3939II__.RAST.CDS.2251